# Phosphatidylinositol signaling system - Pistacia vera (pistachio)
KEGG pathway pvy04070
Organism: Pistacia vera (pistachio) (Eukaryotes > Plants > Eudicots > Sumac family)
Derived from the reference map by orthology, which does not show that the pathway is active here.
Class: Environmental Information Processing > Signal transduction

Reactions
  1-Phosphatidyl-D-myo-inositol => 1-Phosphatidyl-1D-myo-inositol 4-phosphate. ATP + 1-Phosphatidyl-D-myo-inositol <=> ADP + 1-Phosphatidyl-1D-myo-inositol 4-phosphate (R03361, EC 2.7.1.67). Catalysed by phosphatidylinositol 4-kinase A: 116125472; phosphatidylinositol 4-kinase B: 116139257.
  1-Phosphatidyl-1D-myo-inositol 4-phosphate => 1-Phosphatidyl-D-myo-inositol 4,5-bisphosphate. ATP + 1-Phosphatidyl-1D-myo-inositol 4-phosphate <=> ADP + 1-Phosphatidyl-D-myo-inositol 4,5-bisphosphate (R03469, EC 2.7.1.68). Catalysed by 1-phosphatidylinositol-4-phosphate 5-kinase: 116105321, 116107933, 116114648, 116130590, 116132099, 116132335, 116139340.
  1-Phosphatidyl-1D-myo-inositol 3-phosphate => 1-Phosphatidyl-D-myo-inositol. 1-Phosphatidyl-1D-myo-inositol 3-phosphate + H2O <=> 1-Phosphatidyl-D-myo-inositol + Orthophosphate (R03363, EC 3.1.3.67). Catalysed by phosphatidylinositol-3,4,5-trisphosphate 3-phosphatase and dual-specificity protein phosphatase PTEN: 116111593, 116111605, 116141160, 116142499, 116145469.
  1-Phosphatidyl-D-myo-inositol => 1-Phosphatidyl-1D-myo-inositol 3-phosphate. ATP + 1-Phosphatidyl-D-myo-inositol <=> ADP + 1-Phosphatidyl-1D-myo-inositol 3-phosphate (R03362, EC 2.7.1.137). Catalysed by phosphatidylinositol 3-kinase: 116135461.
  1-Phosphatidyl-1D-myo-inositol 3-phosphate => 1-Phosphatidyl-1D-myo-inositol 3,5-bisphosphate. ATP + 1-Phosphatidyl-1D-myo-inositol 3-phosphate <=> ADP + 1-Phosphatidyl-1D-myo-inositol 3,5-bisphosphate (R05802, EC 2.7.1.150). Catalysed by 1-phosphatidylinositol-3-phosphate 5-kinase: 116104884, 116113780, 116125905, 116132653.
  1-Phosphatidyl-1D-myo-inositol 3,5-bisphosphate => 1-Phosphatidyl-1D-myo-inositol 5-phosphate. 1-Phosphatidyl-1D-myo-inositol 3,5-bisphosphate + H2O <=> 1-Phosphatidyl-1D-myo-inositol 5-phosphate + Orthophosphate (R10928, EC 3.1.3.95). Catalysed by myotubularin-related protein 1/2: 116137019.
  Phosphatidylinositol-3,4,5-trisphosphate => 1-Phosphatidyl-D-myo-inositol 4,5-bisphosphate. Phosphatidylinositol-3,4,5-trisphosphate + H2O <=> 1-Phosphatidyl-D-myo-inositol 4,5-bisphosphate + Orthophosphate (R04513, EC 3.1.3.67). Catalysed by phosphatidylinositol-3,4,5-trisphosphate 3-phosphatase and dual-specificity protein phosphatase PTEN: 116111593, 116111605, 116141160, 116142499, 116145469.
  1-Phosphatidyl-1D-myo-inositol 4-phosphate => 1-Phosphatidyl-D-myo-inositol. 1-Phosphatidyl-1D-myo-inositol 4-phosphate + H2O <=> 1-Phosphatidyl-D-myo-inositol + Orthophosphate (R11680, EC 3.1.3.-). Catalysed by phosphatidylinositol 4-phosphatase: 116115153, 116115154, 116138418.
  1-Phosphatidyl-D-myo-inositol => 1-Phosphatidyl-1D-myo-inositol 5-phosphate. ATP + 1-Phosphatidyl-D-myo-inositol <=> ADP + 1-Phosphatidyl-1D-myo-inositol 5-phosphate (R10951, EC 2.7.1.150). Catalysed by 1-phosphatidylinositol-3-phosphate 5-kinase: 116104884, 116113780, 116125905, 116132653.

Other genes on the map
  116122500: phosphoinositide phospholipase
